One subsystem of EMBL GEMs Sporolactobacillus terrae DSM 11697, a genome-scale metabolic model of Sporolactobacillus terrae DSM 11697: 76 reactions and 8 genes.
The model file names no subsystems; reactions are grouped by the subsystem or pathway that their identifiers have in BiGG, VMH, KEGG or MetaCyc, so a group may be only a fragment of its pathway.

1. 2-acyl-glycerophospho-ethanolamine acyltransferase (n-C14:1)
   2-Acyl-sn-glycero-3-phosphoethanolamine (n-C14:1) + ATP + Tetradecenoate (n-C14:1) → AMP + Phosphatidylethanolamine (ditetradec-7-enoyl, n-C14:1) + Diphosphate  (cytosol)
   Genes: WP_028975871.1

2. 2-acyl-glycerophospho-glycerol acyltransferase (n-C14:1)
   2-Acyl-sn-glycero-3-phosphoglycerol (n-C14:1) + ATP + Tetradecenoate (n-C14:1) → AMP + Phosphatidylglycerol (ditetradec-7-enoyl, n-C14:1) + Diphosphate  (cytosol)
   Genes: WP_028975871.1

3. Aldose reductase (acetol)
   Acetol + H+ + Nicotinamide adenine dinucleotide - reduced → (R)-Propane-1,2-diol + Nicotinamide adenine dinucleotide  (cytosol)
   Genes: WP_037563999.1

4. Diacylglycerol kinase (n-C14:1)
   1,2-Diacyl-sn-glycerol (ditetradec-7-enoyl, n-C14:1) + ATP → ADP + H+ + 1,2-ditetradec-7-enoyl-sn-glycerol 3-phosphate  (cytosol)

5. Lysophospholipase L2 (2-acylglycerophosphotidate, n-C12:0), EC 3.1.1.5
   2-dodecanoyl-sn-glycerol 3-phosphate + H2O → Dodecanoate (n-C12:0) + Glycerol 3-phosphate + 2 H+  (cytosol)

6. 2-acyl-glycerophospho-ethanolamine acyltransferase (n-C12:0)
   2-Acyl-sn-glycero-3-phosphoethanolamine (n-C12:0) + ATP + Dodecanoate (n-C12:0) → AMP + Phosphatidylethanolamine (didodecanoyl, n-C12:0) + Diphosphate  (cytosol)
   Genes: WP_028975871.1

7. 2-acyl-glycerophospho-glycerol acyltransferase (n-C12:0)
   2-Acyl-sn-glycero-3-phosphoglycerol (n-C12:0) + ATP + Dodecanoate (n-C12:0) → AMP + Phosphatidylglycerol (didodecanoyl, n-C12:0) + Diphosphate  (cytosol)
   Genes: WP_028975871.1

8. Glycerol-3-phosphate acyltransferase (C12:0), EC 2.3.1.15
   Dodecanoyl-ACP (n-C12:0ACP) + Glycerol 3-phosphate → 1-dodecanoyl-sn-glycerol 3-phosphate + Acyl carrier protein  (cytosol)
   Genes: WP_028975614.1

9. 1-tetradecanoyl-sn-glycerol 3-phosphate O-acyltransferase (n-C12:0), EC 2.3.1.51
   1-dodecanoyl-sn-glycerol 3-phosphate + Dodecanoyl-ACP (n-C12:0ACP) → Acyl carrier protein + 1,2-didodecanoyl-sn-glycerol 3-phosphate  (cytosol)

10. CDP-diacylglycerol synthetase (n-C12:0), EC 2.7.7.41
   CTP + H+ + 1,2-didodecanoyl-sn-glycerol 3-phosphate → CDP-1,2-didodecanoylglycerol + Diphosphate  (cytosol)
   Genes: WP_028976796.1

11. CDP-Diacylglycerol pyrophostatase (n-C12:0), EC 3.6.1.26
   CDP-1,2-didodecanoylglycerol + H2O → CMP + 2 H+ + 1,2-didodecanoyl-sn-glycerol 3-phosphate  (cytosol)

12. Glycerol-3-phosphate acyltransferase (C14:0), EC 2.3.1.15
   Glycerol 3-phosphate + Myristoyl-ACP (n-C14:0ACP) → 1-tetradecanoyl-sn-glycerol 3-phosphate + Acyl carrier protein  (cytosol)
   Genes: WP_028975614.1

13. 1-tetradecanoyl-sn-glycerol 3-phosphate O-acyltransferase (n-C14:0), EC 2.3.1.51
   1-tetradecanoyl-sn-glycerol 3-phosphate + Myristoyl-ACP (n-C14:0ACP) → Acyl carrier protein + 1,2-ditetradecanoyl-sn-glycerol 3-phosphate  (cytosol)

14. CDP-diacylglycerol synthetase (n-C14:0), EC 2.7.7.41
   CTP + H+ + 1,2-ditetradecanoyl-sn-glycerol 3-phosphate → CDP-1,2-ditetradecanoylglycerol + Diphosphate  (cytosol)
   Genes: WP_028976796.1

15. CDP-Diacylglycerol pyrophostatase (n-C14:0), EC 3.6.1.26
   CDP-1,2-ditetradecanoylglycerol + H2O → CMP + 2 H+ + 1,2-ditetradecanoyl-sn-glycerol 3-phosphate  (cytosol)

16. Glycerol-3-phosphate acyltransferase (C16:0), EC 2.3.1.15
   Glycerol 3-phosphate + Palmitoyl-ACP (n-C16:0ACP) → 1-hexadecanoyl-sn-glycerol 3-phosphate + Acyl carrier protein  (cytosol)
   Genes: WP_028975614.1

17. 1-hexadecanoyl-sn-glycerol 3-phosphate O-acyltransferase (n-C16:0), EC 2.3.1.51
   1-hexadecanoyl-sn-glycerol 3-phosphate + Palmitoyl-ACP (n-C16:0ACP) → Acyl carrier protein + 1,2-dihexadecanoyl-sn-glycerol 3-phosphate  (cytosol)
   Genes: WP_028976305.1

18. CDP-diacylglycerol synthetase (n-C16:0), EC 2.7.7.41
   CTP + H+ + 1,2-dihexadecanoyl-sn-glycerol 3-phosphate → CDP-1,2-dihexadecanoylglycerol + Diphosphate  (cytosol)
   Genes: WP_028976796.1

19. CDP-Diacylglycerol pyrophostatase (n-C16:0), EC 3.6.1.26
   CDP-1,2-dihexadecanoylglycerol + H2O → CMP + 2 H+ + 1,2-dihexadecanoyl-sn-glycerol 3-phosphate  (cytosol)

20. Glycerol-3-phosphate acyltransferase (C16:1), EC 2.3.1.15
   Glycerol 3-phosphate + Cis-hexadec-9-enoyl-[acyl-carrier protein] (n-C16:1) → 1-hexadec-9-enoyl-sn-glycerol 3-phosphate + Acyl carrier protein  (cytosol)
   Genes: WP_028975614.1

21. 1-hexadec-7-enoyl-sn-glycerol 3-phosphate O-acyltransferase (n-C16:1), EC 2.3.1.51
   1-hexadec-9-enoyl-sn-glycerol 3-phosphate + Cis-hexadec-9-enoyl-[acyl-carrier protein] (n-C16:1) → Acyl carrier protein + 1,2-dihexadec-9-enoyl-sn-glycerol 3-phosphate  (cytosol)
   Genes: WP_028976305.1

22. CDP-diacylglycerol synthetase (n-C16:1), EC 2.7.7.41
   CTP + H+ + 1,2-dihexadec-9-enoyl-sn-glycerol 3-phosphate → CDP-1,2-dihexadec-9-enoylglycerol + Diphosphate  (cytosol)
   Genes: WP_028976796.1

23. CDP-Diacylglycerol pyrophostatase (n-C16:1), EC 3.6.1.26
   CDP-1,2-dihexadec-9-enoylglycerol + H2O → CMP + 2 H+ + 1,2-dihexadec-9-enoyl-sn-glycerol 3-phosphate  (cytosol)

24. Glycerol-3-phosphate acyltransferase (C18:0), EC 2.3.1.15
   Glycerol 3-phosphate + Octadecanoyl-ACP (n-C18:0ACP) → 1-octadecanoyl-sn-glycerol 3-phosphate + Acyl carrier protein  (cytosol)
   Genes: WP_028975614.1

25. 1-octadecanoyl-sn-glycerol 3-phosphate O-acyltransferase (n-C18:0), EC 2.3.1.51
   1-octadecanoyl-sn-glycerol 3-phosphate + Octadecanoyl-ACP (n-C18:0ACP) → Acyl carrier protein + 1,2-dioctadecanoyl-sn-glycerol 3-phosphate  (cytosol)
   Genes: WP_028976305.1

26. CDP-diacylglycerol synthetase (n-C18:0), EC 2.7.7.41
   CTP + H+ + 1,2-dioctadecanoyl-sn-glycerol 3-phosphate → CDP-1,2-dioctadecanoylglycerol + Diphosphate  (cytosol)
   Genes: WP_028976796.1

27. Phosphatidylglycerol synthase (n-C18:0), EC 2.7.8.5
   CDP-1,2-dioctadecanoylglycerol + Glycerol 3-phosphate → CMP + H+ + Phosphatidylglycerophosphate (dioctadecanoyl, n-C18:0)  (cytosol)

28. Glycerol-3-phosphate acyltransferase (C18:1), EC 2.3.1.15
   Glycerol 3-phosphate + Cis-octadec-11-enoyl-[acyl-carrier protein] (n-C18:1) → 1-octadec-11-enoyl-sn-glycerol 3-phosphate + Acyl carrier protein  (cytosol)
   Genes: WP_028975614.1

29. 1-octadec-7-enoyl-sn-glycerol 3-phosphate O-acyltransferase (n-C18:1), EC 2.3.1.51
   1-octadec-11-enoyl-sn-glycerol 3-phosphate + Cis-octadec-11-enoyl-[acyl-carrier protein] (n-C18:1) → Acyl carrier protein + 1,2-dioctadec-11-enoyl-sn-glycerol 3-phosphate  (cytosol)
   Genes: WP_028976305.1

30. CDP-diacylglycerol synthetase (n-C18:1), EC 2.7.7.41
   CTP + H+ + 1,2-dioctadec-11-enoyl-sn-glycerol 3-phosphate → CDP-1,2-dioctadec-11-enoylglycerol + Diphosphate  (cytosol)
   Genes: WP_028976796.1

31. Phosphatidylserine syntase (n-C18:1), EC 2.7.8.8
   CDP-1,2-dioctadec-11-enoylglycerol + L-Serine → CMP + H+ + Phosphatidylserine (dioctadec-11-enoyl, n-C18:1)  (cytosol)

32. Phosphatidylserine decarboxylase (n-C18:1), EC 4.1.1.65
   H+ + Phosphatidylserine (dioctadec-11-enoyl, n-C18:1) → CO2 + Phosphatidylethanolamine (dioctadec-11-enoyl, n-C18:1)  (cytosol)

33. Glycerol-3-phosphate dehydrogenase (NAD), EC 1.1.1.94
   Glycerol 3-phosphate + Nicotinamide adenine dinucleotide ⇌ Dihydroxyacetone phosphate + H+ + Nicotinamide adenine dinucleotide - reduced  (cytosol)
   Genes: WP_028976309.1

34. Glycerol 3 phosphate dehydrogenase  menaquinone 7
   Glycerol 3-phosphate + Menaquinone 7 → Dihydroxyacetone phosphate + Menaquinol 7  (cytosol)
   Genes: WP_037563719.1

35. Lysophospholipase L2 (2-acylglycerophosphotidate, n-C14:0), EC 3.1.1.5
   2-tetradecanoyl-sn-glycerol 3-phosphate + H2O → Glycerol 3-phosphate + 2 H+ + Tetradecanoate (n-C14:0)  (cytosol)

36. 2-acyl-glycerophospho-ethanolamine acyltransferase (n-C14:0)
   2-Acyl-sn-glycero-3-phosphoethanolamine (n-C14:0) + ATP + Tetradecanoate (n-C14:0) → AMP + Phosphatidylethanolamine (ditetradecanoyl, n-C14:0) + Diphosphate  (cytosol)
   Genes: WP_028975871.1

37. 2-acyl-glycerophospho-glycerol acyltransferase (n-C14:0)
   2-Acyl-sn-glycero-3-phosphoglycerol (n-C14:0) + ATP + Tetradecanoate (n-C14:0) → AMP + Phosphatidylglycerol (ditetradecanoyl, n-C14:0) + Diphosphate  (cytosol)
   Genes: WP_028975871.1

38. Lysophospholipase L2 (2-acylglycerophosphotidate, n-C16:0), EC 3.1.1.5
   2-hexadecanoyl-sn-glycerol 3-phosphate + H2O → Glycerol 3-phosphate + 2 H+ + Hexadecanoate (n-C16:0)  (cytosol)

39. 2-acyl-glycerophospho-ethanolamine acyltransferase (n-C16:0), EC 2.3.1.40
   2-Acyl-sn-glycero-3-phosphoethanolamine (n-C16:0) + ATP + Hexadecanoate (n-C16:0) → AMP + Phosphatidylethanolamine (dihexadecanoyl, n-C16:0) + Diphosphate  (cytosol)
   Genes: WP_028975871.1

40. 2-acyl-glycerophospho-glycerol acyltransferase (n-C16:0)
   2-Acyl-sn-glycero-3-phosphoglycerol (n-C16:0) + ATP + Hexadecanoate (n-C16:0) → AMP + Phosphatidylglycerol (dihexadecanoyl, n-C16:0) + Diphosphate  (cytosol)
   Genes: WP_028975871.1

41. Lysophospholipase L2 (2-acylglycerophosphotidate, n-C16:1)
   2-hexadec-9-enoyl-sn-glycerol 3-phosphate + H2O → Glycerol 3-phosphate + 2 H+ + Hexadecenoate (n-C16:1)  (cytosol)

42. 2-acyl-glycerophospho-ethanolamine acyltransferase (n-C16:1)
   2-Acyl-sn-glycero-3-phosphoethanolamine (n-C16:1) + ATP + Hexadecenoate (n-C16:1) → AMP + Phosphatidylethanolamine (dihexadec-9enoyl, n-C16:1) + Diphosphate  (cytosol)
   Genes: WP_028975871.1

43. 2-acyl-glycerophospho-glycerol acyltransferase (n-C16:1)
   2-Acyl-sn-glycero-3-phosphoglycerol (n-C16:1) + ATP + Hexadecenoate (n-C16:1) → AMP + Phosphatidylglycerol (dihexadec-9-enoyl, n-C16:1) + Diphosphate  (cytosol)
   Genes: WP_028975871.1

44. Lysophospholipase L2 (2-acylglycerophosphotidate, n-C18:0), EC 3.1.1.5
   2-octadecanoyl-sn-glycerol 3-phosphate + H2O → Glycerol 3-phosphate + 2 H+ + Octadecanoate (n-C18:0)  (cytosol)

45. 2-acyl-glycerophospho-ethanolamine acyltransferase (n-C18:0), EC 2.3.1.40
   2-Acyl-sn-glycero-3-phosphoethanolamine (n-C18:0) + ATP + Octadecanoate (n-C18:0) → AMP + Phosphatidylethanolamine (dioctadecanoyl, n-C18:0) + Diphosphate  (cytosol)
   Genes: WP_028975871.1

46. 2-acyl-glycerophospho-glycerol acyltransferase (n-C18:0)
   2-Acyl-sn-glycero-3-phosphoglycerol (n-C18:0) + ATP + Octadecanoate (n-C18:0) → AMP + Phosphatidylglycerol (dioctadecanoyl, n-C18:0) + Diphosphate  (cytosol)
   Genes: WP_028975871.1

47. Lysophospholipase L2 (2-acylglycerophosphotidate, n-C18:1)
   2-octadec-11-enoyl-sn-glycerol 3-phosphate + H2O → Glycerol 3-phosphate + 2 H+ + Octadecenoate (n-C18:1)  (cytosol)

48. 2-acyl-glycerophospho-ethanolamine acyltransferase (n-C18:1)
   2-Acyl-sn-glycero-3-phosphoethanolamine (n-C18:1) + ATP + Octadecenoate (n-C18:1) → AMP + Phosphatidylethanolamine (dioctadec-11-enoyl, n-C18:1) + Diphosphate  (cytosol)
   Genes: WP_028975871.1

49. 2-acyl-glycerophospho-glycerol acyltransferase (n-C18:1)
   2-Acyl-sn-glycero-3-phosphoglycerol (n-C18:1) + ATP + Octadecenoate (n-C18:1) → AMP + Phosphatidylglycerol (dioctadec-11-enoyl, n-C18:1) + Diphosphate  (cytosol)
   Genes: WP_028975871.1

50. Lysophospholipase L2 (2-acylglycerophosphoethanolamine, n-C18:1)
   2-Acyl-sn-glycero-3-phosphoethanolamine (n-C18:1) + H2O → Sn-Glycero-3-phosphoethanolamine + H+ + Octadecenoate (n-C18:1)  (cytosol)

51. Glycerophosphodiester phosphodiesterase (Glycerophosphoethanolamine), EC 3.1.4.46
   Sn-Glycero-3-phosphoethanolamine + H2O → Ethanolamine + Glycerol 3-phosphate + H+  (cytosol)
   Genes: WP_028977222.1

52. Lysophospholipase L2 (2-acylglycerophosphoglycerol, n-C18:0)
   2-Acyl-sn-glycero-3-phosphoglycerol (n-C18:0) + H2O → Glycerophosphoglycerol + H+ + Octadecanoate (n-C18:0)  (cytosol)

53. Glycerophosphodiester phosphodiesterase (Glycerophosphoglycerol), EC 3.1.4.46
   Glycerophosphoglycerol + H2O → Glycerol + Glycerol 3-phosphate + H+  (cytosol)
   Genes: WP_028977222.1

54. Phosphatidate phosphatase (periplasmic, n-C14:1)
   H2O + 1,2-ditetradec-7-enoyl-sn-glycerol 3-phosphate → 1,2-Diacyl-sn-glycerol (ditetradec-7-enoyl, n-C14:1) + Phosphate  (periplasm)

55. Phosphatidylglycerol phosphate phosphatase (periplasm, n-C18:0), EC 3.1.3.27
   H2O + Phosphatidylglycerophosphate (dioctadecanoyl, n-C18:0) → Phosphatidylglycerol (dioctadecanoyl, n-C18:0) + Phosphate  (periplasm)

56. Phospholipase A1 (phosphatidylglycerol, n-C18:0) (periplasm)
   H2O + Phosphatidylglycerol (dioctadecanoyl, n-C18:0) → 2-Acyl-sn-glycero-3-phosphoglycerol (n-C18:0) + H+ + Octadecanoate (n-C18:0)  (periplasm)

57. Phospholipase A1 (phosphatidate, n-C12:0) (periplasm), EC 3.1.1.32
   H2O + 1,2-didodecanoyl-sn-glycerol 3-phosphate → 2-dodecanoyl-sn-glycerol 3-phosphate + Dodecanoate (n-C12:0)  (periplasm)

58. Phospholipase A1 (phosphatidate, n-C14:0) (periplasm), EC 3.1.1.32
   H2O + 1,2-ditetradecanoyl-sn-glycerol 3-phosphate → 2-tetradecanoyl-sn-glycerol 3-phosphate + Tetradecanoate (n-C14:0)  (periplasm)

59. Phospholipase A1 (phosphatidate, n-C16:0) (periplasm), EC 3.1.1.32
   H2O + 1,2-dihexadecanoyl-sn-glycerol 3-phosphate → 2-hexadecanoyl-sn-glycerol 3-phosphate + Hexadecanoate (n-C16:0)  (periplasm)

60. Phospholipase A1 (phosphatidate, n-C16:1) (periplasm)
   H2O + 1,2-dihexadec-9-enoyl-sn-glycerol 3-phosphate → 2-hexadec-9-enoyl-sn-glycerol 3-phosphate + Hexadecenoate (n-C16:1)  (periplasm)

61. Phospholipase A1 (phosphatidate, n-C18:0) (periplasm), EC 3.1.1.32
   H2O + 1,2-dioctadecanoyl-sn-glycerol 3-phosphate → 2-octadecanoyl-sn-glycerol 3-phosphate + Octadecanoate (n-C18:0)  (periplasm)

62. Phospholipase A1 (phosphatidate, n-C18:1) (periplasm)
   H2O + 1,2-dioctadec-11-enoyl-sn-glycerol 3-phosphate → 2-octadec-11-enoyl-sn-glycerol 3-phosphate + Octadecenoate (n-C18:1)  (periplasm)

63. Phospholipase A1 (phosphatidylethanolamine, n-C12:0) (periplasm)
   H2O + Phosphatidylethanolamine (didodecanoyl, n-C12:0) → 2-Acyl-sn-glycero-3-phosphoethanolamine (n-C12:0) + Dodecanoate (n-C12:0) + H+  (periplasm)

64. Phospholipase A1 (phosphatidylethanolamine, n-C14:0) (periplasm)
   H2O + Phosphatidylethanolamine (ditetradecanoyl, n-C14:0) → 2-Acyl-sn-glycero-3-phosphoethanolamine (n-C14:0) + H+ + Tetradecanoate (n-C14:0)  (periplasm)

65. Phospholipase A1 (phosphatidylethanolamine, n-C14:1) (periplasm)
   H2O + Phosphatidylethanolamine (ditetradec-7-enoyl, n-C14:1) → 2-Acyl-sn-glycero-3-phosphoethanolamine (n-C14:1) + H+ + Tetradecenoate (n-C14:1)  (periplasm)

66. Phospholipase A1 (phosphatidylethanolamine, n-C16:0) (periplasm), EC 3.1.1.32
   H2O + Phosphatidylethanolamine (dihexadecanoyl, n-C16:0) → 2-Acyl-sn-glycero-3-phosphoethanolamine (n-C16:0) + H+ + Hexadecanoate (n-C16:0)  (periplasm)

67. Phospholipase A1 (phosphatidylethanolamine, n-C16:1) (periplasm)
   H2O + Phosphatidylethanolamine (dihexadec-9enoyl, n-C16:1) → 2-Acyl-sn-glycero-3-phosphoethanolamine (n-C16:1) + H+ + Hexadecenoate (n-C16:1)  (periplasm)

68. Phospholipase A1 (phosphatidylethanolamine, n-C18:0) (periplasm), EC 3.1.1.32
   H2O + Phosphatidylethanolamine (dioctadecanoyl, n-C18:0) → 2-Acyl-sn-glycero-3-phosphoethanolamine (n-C18:0) + H+ + Octadecanoate (n-C18:0)  (periplasm)

69. Phospholipase A1 (phosphatidylethanolamine, n-C18:1) (periplasm)
   H2O + Phosphatidylethanolamine (dioctadec-11-enoyl, n-C18:1) → 2-Acyl-sn-glycero-3-phosphoethanolamine (n-C18:1) + H+ + Octadecenoate (n-C18:1)  (periplasm)

70. Phospholipase A1 (phosphatidylglycerol, n-C12:0) (periplasm)
   H2O + Phosphatidylglycerol (didodecanoyl, n-C12:0) → 2-Acyl-sn-glycero-3-phosphoglycerol (n-C12:0) + Dodecanoate (n-C12:0) + H+  (periplasm)

71. Phospholipase A1 (phosphatidylglycerol, n-C14:0) (periplasm)
   H2O + Phosphatidylglycerol (ditetradecanoyl, n-C14:0) → 2-Acyl-sn-glycero-3-phosphoglycerol (n-C14:0) + H+ + Tetradecanoate (n-C14:0)  (periplasm)

72. Phospholipase A1 (phosphatidylglycerol, n-C14:1) (periplasm)
   H2O + Phosphatidylglycerol (ditetradec-7-enoyl, n-C14:1) → 2-Acyl-sn-glycero-3-phosphoglycerol (n-C14:1) + H+ + Tetradecenoate (n-C14:1)  (periplasm)

73. Phospholipase A1 (phosphatidylglycerol, n-C16:0) (periplasm)
   H2O + Phosphatidylglycerol (dihexadecanoyl, n-C16:0) → 2-Acyl-sn-glycero-3-phosphoglycerol (n-C16:0) + H+ + Hexadecanoate (n-C16:0)  (periplasm)

74. Phospholipase A1 (phosphatidylglycerol, n-C16:1) (periplasm)
   H2O + Phosphatidylglycerol (dihexadec-9-enoyl, n-C16:1) → 2-Acyl-sn-glycero-3-phosphoglycerol (n-C16:1) + H+ + Hexadecenoate (n-C16:1)  (periplasm)

75. Phospholipase A1 (phosphatidylglycerol, n-C18:1) (periplasm)
   H2O + Phosphatidylglycerol (dioctadec-11-enoyl, n-C18:1) → 2-Acyl-sn-glycero-3-phosphoglycerol (n-C18:1) + H+ + Octadecenoate (n-C18:1)  (periplasm)

76. Sulfite reductase
   5 H+ + 3 Nicotinamide adenine dinucleotide - reduced + Sulfite → 3 H2O + Hydrogen sulfide + 3 Nicotinamide adenine dinucleotide  (cytosol)

Subsystem: Glycerophospholipid metabolism